# Lipopolysaccharide biosynthesis - Pandoraea sputorum
KEGG pathway pspu00540
Organism: Pandoraea sputorum (Prokaryotes > Bacteria > Betaproteobacteria > Pandoraea)
Derived from the reference map by orthology, which does not show that the pathway is active here.
Only part of this genome's gene assignments is listed here.
Class: Metabolism > Glycan biosynthesis and metabolism

[KDO2-lipid A biosynthesis, Raetz pathway, LpxL-LpxM type (module M00060, partly present)]
(1) UDP-N-acetyl-alpha-D-glucosamine => UDP-3-O-(3-hydroxytetradecanoyl)-N-acetylglucosamine. (3R)-3-Hydroxytetradecanoyl-[acyl-carrier protein] + UDP-N-acetyl-alpha-D-glucosamine <=> Acyl-carrier protein + UDP-3-O-(3-hydroxytetradecanoyl)-N-acetylglucosamine (R04567, EC 2.3.1.129). Catalysed by UDP-N-acetylglucosamine acyltransferase: NA29_17345.
(2) UDP-3-O-(3-hydroxytetradecanoyl)-N-acetylglucosamine => UDP-3-O-(3-hydroxytetradecanoyl)-D-glucosamine. UDP-3-O-(3-hydroxytetradecanoyl)-N-acetylglucosamine + H2O <=> UDP-3-O-(3-hydroxytetradecanoyl)-D-glucosamine + Acetate (R04587, EC 3.5.1.108). Catalysed by UDP-3-O-[3-hydroxymyristoyl] N-acetylglucosamine deacetylase: NA29_01340.
(3) UDP-3-O-(3-hydroxytetradecanoyl)-D-glucosamine => UDP-2,3-bis(3-hydroxytetradecanoyl)glucosamine. UDP-3-O-(3-hydroxytetradecanoyl)-D-glucosamine + (3R)-3-Hydroxytetradecanoyl-[acyl-carrier protein] <=> UDP-2,3-bis(3-hydroxytetradecanoyl)glucosamine + Acyl-carrier protein (R04550, EC 2.3.1.191). Catalysed by UDP-3-O-[3-hydroxymyristoyl] glucosamine N-acyltransferase: NA29_17355.
(4) UDP-2,3-bis(3-hydroxytetradecanoyl)glucosamine => Lipid X. UDP-2,3-bis(3-hydroxytetradecanoyl)glucosamine + H2O <=> UMP + Lipid X (R04549, EC 3.6.1.54). Catalysed by UDP-2,3-diacylglucosamine hydrolase: NA29_18815.
(5) UDP-2,3-bis(3-hydroxytetradecanoyl)glucosamine + Lipid X => Lipid A disaccharide. UDP-2,3-bis(3-hydroxytetradecanoyl)glucosamine + Lipid X <=> UDP + Lipid A disaccharide (R04606, EC 2.4.1.182). Catalysed by lipid-A-disaccharide synthase: NA29_17340.
(6) Lipid A disaccharide => 2,3,2'3'-Tetrakis(3-hydroxytetradecanoyl)-D-glucosaminyl-1,6-beta-D-glucosamine 1,4'-bisphosphate. ATP + Lipid A disaccharide <=> ADP + 2,3,2'3'-Tetrakis(3-hydroxytetradecanoyl)-D-glucosaminyl-1,6-beta-D-glucosamine 1,4'-bisphosphate (R04657, EC 2.7.1.130). Catalysed by tetraacyldisaccharide 4'-kinase: NA29_24190.
(7) 2,3,2'3'-Tetrakis(3-hydroxytetradecanoyl)-D-glucosaminyl-1,6-beta-D-glucosamine 1,4'-bisphosphate => 3-Deoxy-D-manno-octulosonyl-lipid IV(A). 2,3,2'3'-Tetrakis(3-hydroxytetradecanoyl)-D-glucosaminyl-1,6-beta-D-glucosamine 1,4'-bisphosphate + CMP-3-deoxy-D-manno-octulosonate <=> 3-Deoxy-D-manno-octulosonyl-lipid IV(A) + CMP (R04658, EC 2.4.99.12). Catalysed by 3-deoxy-D-manno-octulosonic-acid transferase: NA29_00510.
(8) 3-Deoxy-D-manno-octulosonyl-lipid IV(A) => KDO2-lipid IVA. 3-Deoxy-D-manno-octulosonyl-lipid IV(A) + CMP-3-deoxy-D-manno-octulosonate <=> KDO2-lipid IVA + CMP (R05074, EC 2.4.99.13). Catalysed by 3-deoxy-D-manno-octulosonic-acid transferase: NA29_00510.
(9) KDO2-lipid IVA => Lauroyl-KDO2-lipid IV(A). Dodecanoyl-[acyl-carrier protein] + KDO2-lipid IVA <=> Lauroyl-KDO2-lipid IV(A) + Acyl-carrier protein (R05146, EC 2.3.1.241). Catalysed by Kdo2-lipid IVA lauroyltransferase/acyltransferase: NA29_05370.
(10) Lauroyl-KDO2-lipid IV(A) => KDO2-lipid A. Reaction R05075.

[Further reactions]
  Lipid IIA => Lipid IIB. Palmitoylphosphatidylcholine + Lipid IIA <=> 2-Acyl-sn-glycero-3-phosphocholine + Lipid IIB (R12206, EC 2.3.1.251). Catalysed by lipid IVA palmitoyltransferase: NA29_20930.
  2,3,2'3'-Tetrakis(3-hydroxytetradecanoyl)-D-glucosaminyl-1,6-beta-D-glucosamine 1,4'-bisphosphate => Lipid IVB. Palmitoylphosphatidylcholine + 2,3,2'3'-Tetrakis(3-hydroxytetradecanoyl)-D-glucosaminyl-1,6-beta-D-glucosamine 1,4'-bisphosphate <=> 2-Acyl-sn-glycero-3-phosphocholine + Lipid IVB (R12187, EC 2.3.1.251). Catalysed by lipid IVA palmitoyltransferase: NA29_20930.
  Deacyl-lipid IVA => Deacyl-lipid IVB. Palmitoylphosphatidylcholine + Deacyl-lipid IVA <=> 2-Acyl-sn-glycero-3-phosphocholine + Deacyl-lipid IVB (R12200, EC 2.3.1.251). Catalysed by lipid IVA palmitoyltransferase: NA29_20930.
  KDO2-lipid A => (S)-2-Hydroxymyristate-modified lipid A. KDO2-lipid A + 2-Oxoglutarate + Oxygen <=> (S)-2-Hydroxymyristate-modified lipid A + Succinate + CO2 (R12210, EC 1.14.11.-). Catalysed by beta-hydroxylase: NA29_01100.
  KDO2-lipid A => C16-KDO2-lipid A. Palmitoylphosphatidylcholine + KDO2-lipid A <=> 2-Acyl-sn-glycero-3-phosphocholine + C16-KDO2-lipid A (R12211, EC 2.3.1.251). Catalysed by lipid IVA palmitoyltransferase: NA29_20930.
  Octadecanoyl-[acyl-carrier protein] + H. pylori KDO2-lipid IVA <=> Stearoyl-KDO2-lipid IVA + Acyl-carrier protein (R12193, EC 2.3.1.-). Catalysed by Kdo2-lipid IVA lauroyltransferase/acyltransferase: NA29_05370.
  3-Deoxy-D-manno-octulosonyl-lipid IV(A) + CMP-3-deoxy-D-manno-octulosonate <=> Di[3-deoxy-D-manno-octulosonyl]-lipid IV(A) + CMP (R06285, EC 2.4.99.13). Catalysed by 3-deoxy-D-manno-octulosonic-acid transferase: NA29_00510.

[Other genes on the map]
  NA29_03310: hypothetical protein [K02843; EC 2.4.99.24]
  NA29_18875: heptose-I-phosphate ethanolaminephosphotransferase [K19353; EC 2.7.8.-]
